Pathway: Tyrosine metabolism - Dolichospermum heterosporum
KEGG pathway dht00350
Organism: Dolichospermum heterosporum (Prokaryotes > Bacteria > Cyanobacteriota > Dolichospermum)
Derived from the reference map by orthology, which does not show that the pathway is active here.
Only part of this genome's gene assignments is listed here.
Class: Metabolism > Amino acid metabolism

[Reactions]
* L-Tyrosine <=> 3-(4-Hydroxyphenyl)pyruvate. L-Tyrosine + 2-Oxoglutarate <=> 3-(4-Hydroxyphenyl)pyruvate + L-Glutamate (R00734, EC 2.6.1.1). Catalysed by aspartate aminotransferase: NG743_26380.
* 3-(4-Hydroxyphenyl)pyruvate => Homogentisate. 3-(4-Hydroxyphenyl)pyruvate + Oxygen <=> Homogentisate + CO2 (R02521, EC 1.13.11.27). Catalysed by 4-hydroxyphenylpyruvate dioxygenase: hppD (NG743_05640).
* Succinate semialdehyde => Succinate. Succinate semialdehyde + NAD+ + H2O <=> Succinate + NADH + H+ (R00713, EC 1.2.1.16). Catalysed by succinate-semialdehyde dehydrogenase / glutarate-semialdehyde dehydrogenase: NG743_15445.
* Succinate semialdehyde => Succinate. Succinate semialdehyde + NADP+ + H2O <=> Succinate + NADPH + H+ (R00714, EC 1.2.1.16, 1.2.1.79). Catalysed by succinate-semialdehyde dehydrogenase / glutarate-semialdehyde dehydrogenase: NG743_15445.
* 3,4-Dihydroxyphenylethyleneglycol <=> 3,4-Dihydroxymandelaldehyde. 3,4-Dihydroxyphenylethyleneglycol + NAD+ <=> 3,4-Dihydroxymandelaldehyde + NADH + H+ (R04880, EC 1.1.1.1). Catalysed by S-(hydroxymethyl)glutathione dehydrogenase / alcohol dehydrogenase: NG743_15870.
